MapMan bin: Cell wall organisation > cellulose > cellulose-hemicellulose network assembly > regulatory protein (CTL)
Species: Erigeron canadensis
Database: MapMan bin assignment (PLAZA 5.0)
Identifier: 21.1.2.1
Parent bin: Cell wall organisation > cellulose > cellulose-hemicellulose network assembly

Genes assigned to this bin (2):
- ECA233G1596
- ECA238G3385
